Organism: Cucumis melo

Inferred computationally, by protein orthology, from the curated rice pathway; names of forms and residue numbers follow that pathway's proteins.

Steps:

1. sucrose+sucrose->1-kestotriose+beta-D-glucose
Reaction: 2 Suc → 1-kestotriose + beta-D-glucose
Takes place in: cytosol
Catalyst: Homologues of glycosyl hydrolases (LOC_OS02G01590.1), sucrose 1F-fructosyltransferase activity (EC 2.4.1.99)
Where:
  Suc = sucrose
  1-kestotriose = 1-kestose
  beta-D-glucose = D-glucopyranose
  Homologues of glycosyl hydrolases (LOC_OS02G01590.1) = any of INV2, MELO3C005560.2

Participating genes (2): INV2, MELO3C005560.2

These steps make up the pathway: Fructan biosynthesis
Plant Reactome R-CML-1119360; GO: fructan biosynthetic process (GO:0010146)

Parent pathway: Carbohydrate metabolism